L-lysine biosynthesis via DAP pathway in Catenulispora acidiphila DSM 44928

Class: Amino-acid biosynthesis. Proteins placed by automatic annotation (unreviewed entries).

Sub-pathway: (S)-tetrahydrodipicolinate from L-aspartate
Step 1 of 4: aspartate kinase (EC 2.7.2.4). Genes: Caci_9025 (C7Q5M7)
  L-aspartate + ATP = 4-phospho-L-aspartate + ADP [RHEA:23776]
Step 2 of 4: aspartate-semialdehyde dehydrogenase (EC 1.2.1.11). Genes: asd (Caci_9024, C7Q5M6), asd (Caci_6326, C7QKA6)
  L-aspartate 4-semialdehyde + phosphate + NADP(+) = 4-phospho-L-aspartate + NADPH + H(+) [RHEA:24284]
Step 3 of 4: 4-hydroxy-tetrahydrodipicolinate synthase (EC 4.3.3.7). Genes: dapA (Caci_7859, C7QFA5)
  L-aspartate 4-semialdehyde + pyruvate = (2S,4S)-4-hydroxy-2,3,4,5-tetrahydrodipicolinate + H2O + H(+) [RHEA:34171]
Step 4 of 4: 4-hydroxy-tetrahydrodipicolinate reductase (EC 1.17.1.8). Genes: dapB (Caci_7874, C7QFC0)
  (S)-2,3,4,5-tetrahydrodipicolinate + NAD(+) + H2O = (2S,4S)-4-hydroxy-2,3,4,5-tetrahydrodipicolinate + NADH + H(+) [RHEA:35323]
  (S)-2,3,4,5-tetrahydrodipicolinate + NADP(+) + H2O = (2S,4S)-4-hydroxy-2,3,4,5-tetrahydrodipicolinate + NADPH + H(+) [RHEA:35331]

Sub-pathway: DL-2,6-diaminopimelate from LL-2,6-diaminopimelate
Step 1 of 1: diaminopimelate epimerase (EC 5.1.1.7). Genes: dapF (Caci_1623, C7QBG7)
  (2S,6S)-2,6-diaminopimelate = meso-2,6-diaminopimelate [RHEA:15393]

Sub-pathway: L-lysine from DL-2,6-diaminopimelate
Step 1 of 1: diaminopimelate decarboxylase (EC 4.1.1.20). Genes: lysA (Caci_6754, C7Q1P8), lysA (Caci_1198, C7Q626)
  meso-2,6-diaminopimelate + H(+) = L-lysine + CO2 [RHEA:15101]
